Organism: Catharus ustulatus. Proteins placed by automatic annotation (unreviewed entries).

Sub-pathway: (S)-3-hydroxy-3-methylglutaryl-CoA from 3-isovaleryl-CoA
Step 1 of 3: isovaleryl-CoA dehydrogenase (EC 1.3.8.4); short-chain acyl-CoA dehydrogenase (EC 1.3.8.1). Genes: IVD (A0A8C3UHE0)
  3-methylbutanoyl-CoA + oxidized [electron-transfer flavoprotein] + H(+) = 3-methylbut-2-enoyl-CoA + reduced [electron-transfer flavoprotein] [RHEA:12276]
  butanoyl-CoA + oxidized [electron-transfer flavoprotein] + H(+) = (2E)-butenoyl-CoA + reduced [electron-transfer flavoprotein] [RHEA:24004]
  hexanoyl-CoA + oxidized [electron-transfer flavoprotein] + H(+) = (2E)-hexenoyl-CoA + reduced [electron-transfer flavoprotein] [RHEA:43464]
  pentanoyl-CoA + oxidized [electron-transfer flavoprotein] + H(+) = (2E)-pentenoyl-CoA + reduced [electron-transfer flavoprotein] [RHEA:43456]
Step 1 of 3: isovaleryl-CoA dehydrogenase (EC 1.3.8.4); short-chain acyl-CoA dehydrogenase (EC 1.3.8.1). Genes: IVD (A0A8C3UJP1)
  3-methylbutanoyl-CoA + oxidized [electron-transfer flavoprotein] + H(+) = 3-methylbut-2-enoyl-CoA + reduced [electron-transfer flavoprotein] [RHEA:12276]
  pentanoyl-CoA + oxidized [electron-transfer flavoprotein] + H(+) = (2E)-pentenoyl-CoA + reduced [electron-transfer flavoprotein] [RHEA:43456]
  hexanoyl-CoA + oxidized [electron-transfer flavoprotein] + H(+) = (2E)-hexenoyl-CoA + reduced [electron-transfer flavoprotein] [RHEA:43464]
  butanoyl-CoA + oxidized [electron-transfer flavoprotein] + H(+) = (2E)-butenoyl-CoA + reduced [electron-transfer flavoprotein] [RHEA:24004]
Step 1 of 3: isovaleryl-CoA dehydrogenase (EC 1.3.8.4); short-chain acyl-CoA dehydrogenase (EC 1.3.8.1). Genes: IVD (A0A8C3UMJ1)
  3-methylbutanoyl-CoA + oxidized [electron-transfer flavoprotein] + H(+) = 3-methylbut-2-enoyl-CoA + reduced [electron-transfer flavoprotein] [RHEA:12276]
  hexanoyl-CoA + oxidized [electron-transfer flavoprotein] + H(+) = (2E)-hexenoyl-CoA + reduced [electron-transfer flavoprotein] [RHEA:43464]
  butanoyl-CoA + oxidized [electron-transfer flavoprotein] + H(+) = (2E)-butenoyl-CoA + reduced [electron-transfer flavoprotein] [RHEA:24004]
  pentanoyl-CoA + oxidized [electron-transfer flavoprotein] + H(+) = (2E)-pentenoyl-CoA + reduced [electron-transfer flavoprotein] [RHEA:43456]
Step 2 of 3: methylcrotonoyl-CoA carboxylase (EC 6.4.1.4). Genes: LOC117000259 (A0A8C3TUG7), MCCC2 (A0A8C3UMC1)
  3-methylbut-2-enoyl-CoA + hydrogencarbonate + ATP = 3-methyl-(2E)-glutaconyl-CoA + ADP + phosphate + H(+) [RHEA:13589]

Pathway: L-leucine degradation (amino-acid degradation) in Catharus ustulatus.
